Peptide metabolism in Enterococcus faecalis ERR2221251
Subsystem of AGORA2 Enterococcus faecalis ERR2221251, a genome-scale metabolic model of Enterococcus faecalis ERR2221251, version 2.01. It holds 18 reactions and 2 genes.

- L-alanyl-L-aspartate + Water <=> L-alanine + L-aspartate in the cytosol. Hydrolysis of L-alanyl-L-aspartate (EC 3.4.11.23), encoded by ERR2221251.contigs.RAST.CDS.1966 or ERR2221251.contigs.RAST.CDS.1348. MetaNetX MNXR63966.
- L-alanyl-L-glutamine + Water <=> L-alanine + L-glutamine in the cytosol. Hydrolysis of L-alanyl-L-glutamine (EC 3.4.11.23), encoded by ERR2221251.contigs.RAST.CDS.1966 or ERR2221251.contigs.RAST.CDS.1348. MetaNetX MNXR63967.
- L-alanyl-L-glutamate + Water <=> L-alanine + L-glutamate in the cytosol. Hydrolysis of L-alanyl-L-glutamate (EC 3.4.11.23), encoded by ERR2221251.contigs.RAST.CDS.1966 or ERR2221251.contigs.RAST.CDS.1348. MetaNetX MNXR46338.
- L-alanylglycine + Water <=> L-alanine + Glycine in the cytosol. Hydrolysis of L-alanylglycine (EC 3.4.11.23), encoded by ERR2221251.contigs.RAST.CDS.1966 or ERR2221251.contigs.RAST.CDS.1348. MetaNetX MNXR63968.
- L-alanyl-L-histidine + Water <=> L-alanine + L-histidine in the cytosol. Hydrolysis of L-alanyl-L-histidine (EC 3.4.11.23), encoded by ERR2221251.contigs.RAST.CDS.1966 or ERR2221251.contigs.RAST.CDS.1348. MetaNetX MNXR63969.
- L-alanyl-L-leucine + Water <=> L-alanine + L-leucine in the cytosol. Hydrolysis of L-alanyl-L-leucine (EC 3.4.11.23), encoded by ERR2221251.contigs.RAST.CDS.1966 or ERR2221251.contigs.RAST.CDS.1348. MetaNetX MNXR14387.
- L-alanyl-L-threonine + Water <=> L-alanine + L-threonine in the cytosol. Hydrolysis of L-alanyl-L-threonine (EC 3.4.11.23), encoded by ERR2221251.contigs.RAST.CDS.1966 or ERR2221251.contigs.RAST.CDS.1348. MetaNetX MNXR80879.
- Water + L-methionyl-L-alanine <=> L-alanine + L-methionine in the cytosol. Hydrolysis of L-methionyl-L-alanine (EC 3.4.11.23), encoded by ERR2221251.contigs.RAST.CDS.1966 or ERR2221251.contigs.RAST.CDS.1348. MetaNetX MNXR80876.
- Glycyl-L-methionine + Water <=> Glycine + L-methionine in the cytosol. Hydrolysis of Glycyl-L-methionine (EC 3.4.11.23), encoded by ERR2221251.contigs.RAST.CDS.1966 or ERR2221251.contigs.RAST.CDS.1348. MetaNetX MNXR63965.
- Glycyl-L-asparagine + Water <=> L-asparagine + Glycine in the cytosol. Hydrolysis of Glycyl-L-asparagine (EC 3.4.11.23), encoded by ERR2221251.contigs.RAST.CDS.1966 or ERR2221251.contigs.RAST.CDS.1348. MetaNetX MNXR63971.
- Glycyl-L-aspartate + Water <=> L-aspartate + Glycine in the cytosol. Hydrolysis of Glycyl-L-aspartate (EC 3.4.11.23), encoded by ERR2221251.contigs.RAST.CDS.1966 or ERR2221251.contigs.RAST.CDS.1348. MetaNetX MNXR63975.
- Glycyl-L-glutamine + Water <=> L-glutamine + Glycine in the cytosol. Hydrolysis of Glycyl-L-glutamine (EC 3.4.11.23), encoded by ERR2221251.contigs.RAST.CDS.1966 or ERR2221251.contigs.RAST.CDS.1348. MetaNetX MNXR63972.
- Glycyl-L-glutamate + Water <=> L-glutamate + Glycine in the cytosol. Hydrolysis of Glycyl-L-glutamate (EC 3.4.11.23), encoded by ERR2221251.contigs.RAST.CDS.1966 or ERR2221251.contigs.RAST.CDS.1348. MetaNetX MNXR63973.
- Glycylleucine + Water <=> Glycine + L-leucine in the cytosol. Hydrolysis of Glycylleucine (EC 3.4.11.2), encoded by ERR2221251.contigs.RAST.CDS.1966 or ERR2221251.contigs.RAST.CDS.1348. MetaNetX MNXR100349.
- Glycylphenylalanine + Water <=> Glycine + L-phenylalanine in the cytosol. Hydrolysis of Glycylphenylalanine (EC 3.4.11.2), encoded by ERR2221251.contigs.RAST.CDS.1966 or ERR2221251.contigs.RAST.CDS.1348. MetaNetX MNXR100357.
- Glycylproline + Water <=> Glycine + L-proline in the cytosol. Hydrolysis of Prolylglycine (EC 3.4.13.18), encoded by ERR2221251.contigs.RAST.CDS.1966 or ERR2221251.contigs.RAST.CDS.1348. MetaNetX MNXR100360.
- Glycyl-L-tyrosine + Water <=> Glycine + L-tyrosine in the cytosol. Hydrolysis of Glycyl-L-tyrosine (EC 3.4.11.23), encoded by ERR2221251.contigs.RAST.CDS.1966 or ERR2221251.contigs.RAST.CDS.1348. MetaNetX MNXR29607.
- Gly-Cys + Water => L-cysteine + Glycine in the cytosol. Gly-Cys aminopeptidase, encoded by ERR2221251.contigs.RAST.CDS.1966 or ERR2221251.contigs.RAST.CDS.1348. MetaNetX MNXR29604.

Genes: ERR2221251.contigs.RAST.CDS.1966, ERR2221251.contigs.RAST.CDS.1348